N(7)-methylguanine-tRNA biosynthesis in Photorhabdus hindustanensis

Class: tRNA modification. Proteins placed by automatic annotation (unreviewed entries).

Member: tRNA (guanine(46)-N(7))-methyltransferase (EC 2.1.1.33). Genes: trmB (C6H66_16330, A0A2S8PY85)
  guanosine(46) in tRNA + S-adenosyl-L-methionine = N(7)-methylguanosine(46) in tRNA + S-adenosyl-L-homocysteine [RHEA:42708]
